Organism: Taibaiella lutea. Proteins placed by automatic annotation (unreviewed entries).

Sub-pathway: AMP from IMP
Step 1 of 2: adenylosuccinate synthase (EC 6.3.4.4). Genes: purA (F0919_03385, A0A5M6CNY5)
  IMP + L-aspartate + GTP = N(6)-(1,2-dicarboxyethyl)-AMP + GDP + phosphate + 2 H(+) [RHEA:15753]
Step 2 of 2: adenylosuccinate lyase (EC 4.3.2.2). Genes: purB (F0919_15830, A0A5M6CAR7)
  N(6)-(1,2-dicarboxyethyl)-AMP = fumarate + AMP [RHEA:16853]
  (2S)-2-[5-amino-1-(5-phospho-beta-D-ribosyl)imidazole-4-carboxamido]succinate = 5-amino-1-(5-phospho-beta-D-ribosyl)imidazole-4-carboxamide + fumarate [RHEA:23920]

Pathway: AMP biosynthesis via de novo pathway (purine metabolism) in Taibaiella lutea.
